Organism: Sulfitobacter marinus. Proteins placed by automatic annotation (unreviewed entries).

Other members. Genes: acpP (SAMN04488040_0504, A0A1I6Q5B2)

Pathway: KDO(2)-lipid A biosynthesis (glycolipid biosynthesis) in Sulfitobacter marinus.
